Organism: Cenchrus purpureus
Source: MapMan bin assignment (PLAZA 5.0)

Genes assigned to this bin (1):
- GWHGAORA003374

MapMan bin: Multi-process regulation > calcium-dependent signalling > calcium sensor and kinase (CCaMK)
Identifier: 27.7.5
Parent bin: Multi-process regulation > calcium-dependent signalling
